One subsystem of Path2Models BMID000000142200, a genome-scale metabolic model of Amphimedon queenslandica: 19 reactions and 16 genes.
The model assigns no subsystems; reactions are grouped by the KEGG pathway of their KEGG reaction, so a group may be only a fragment of its pathway. Arrows are two-way because the pipeline did not curate directions.

1. D-fructose-1,6-bisphosphate D-glyceraldehyde-3-phosphate-lyase (glycerone-phosphate-forming), EC 4.1.2.13
   D-fructofuranose 1,6-bisphosphate(4-) ⇌ D-glyceraldehyde 3-phosphate + glycerone phosphate  (intracellular)
   Genes: LOC100631718 or LOC100640992

2. D-glyceraldehyde-3-phosphate aldose-ketose-isomerase, EC 5.3.1.1
   glycerone phosphate ⇌ D-glyceraldehyde 3-phosphate  (intracellular)
   Genes: LOC100631697

3. D-Fructose 1-phosphate D-glyceraldehyde-3-phosphate-lyase, EC 4.1.2.13
   D-glyceraldehyde + glycerone phosphate ⇌ D-fructofuranose 1-phosphate(2-)  (intracellular)
   Genes: LOC100631718 or LOC100640992

4. ATP:D-fructose 1-phosphotransferase, EC 2.7.1.3
   H(+) + ADP + D-fructofuranose 1-phosphate(2-) ⇌ beta-D-fructofuranose + ATP  (intracellular)
   Genes: LOC100637048

5. D-Glucitol:NAD+ 2-oxidoreductase, EC 1.1.1.12, 1.1.1.14, 1.1.1.15, 1.1.1.9
   H(+) + NADH(2-) + beta-D-fructofuranose ⇌ D-glucitol + NAD(+)  (intracellular)
   Genes: LOC100641537

6. alpha-D-Glucose aldose-ketose-isomerase, EC 5.3.1.5
   alpha-D-glucose ⇌ beta-D-fructofuranose  (intracellular)
   Genes: LOC100632370

7. ATP:D-fructose 6-phosphotransferase, EC 2.7.1.1, 2.7.1.4
   H(+) + ADP + beta-D-fructofuranose 6-phosphate(2-) ⇌ beta-D-fructofuranose + ATP  (intracellular)
   Genes: LOC100639704

8. Protein-N(pai)-phosphohistidine:sugar N(pai)-phosphotransferase, EC 2.7.1.69
   2 H(+) + Protein histidine + D-fructofuranose 1-phosphate(2-) ⇌ beta-D-fructofuranose + Protein N(pi)-phospho-L-histidine  (intracellular)
   Genes: LOC100637048

9. Protein-N(pai)-phosphohistidine:sugar N(pai)-phosphotransferase, EC 2.7.1.69
   2 H(+) + D-mannopyranose 6-phosphate(2-) + Protein histidine ⇌ D-mannopyranose + Protein N(pi)-phospho-L-histidine  (intracellular)
   Genes: LOC100639704

10. ATP:D-mannose 6-phosphotransferase, EC 2.7.1.1, 2.7.1.7
   H(+) + D-mannopyranose 6-phosphate(2-) + ADP ⇌ D-mannopyranose + ATP  (intracellular)
   Genes: LOC100639704

11. ATP:D-fructose-6-phosphate 1-phosphotransferase, EC 2.7.1.11
   H(+) + D-fructofuranose 1,6-bisphosphate(4-) + ADP ⇌ ATP + beta-D-fructofuranose 6-phosphate(2-)  (intracellular)
   Genes: LOC100634020 or LOC100638089

12. D-Fructose-1,6-bisphosphate 1-phosphohydrolase, EC 3.1.3.11
   H2O + D-fructofuranose 1,6-bisphosphate(4-) ⇌ beta-D-fructofuranose 6-phosphate(2-) + phosphate  (intracellular)
   Genes: LOC100638089 or LOC100634020

13. beta-D-fructose-2,6-bisphosphate 2-phosphohydrolase, EC 3.1.3.25, 3.1.3.46
   H2O + beta-D-fructofuranose 2,6-bisphosphate(4-) ⇌ beta-D-fructofuranose 6-phosphate(2-) + phosphate  (intracellular)
   Genes: LOC100641489

14. D-mannose-6-phosphate aldose-ketose-isomerase, EC 5.3.1.8
   beta-D-fructofuranose 6-phosphate(2-) ⇌ D-mannopyranose 6-phosphate(2-)  (intracellular)
   Genes: LOC100637009

15. D-mannose 6-phosphate 1,6-phosphomutase, EC 5.4.2.8
   alpha-D-mannose 1-phosphate(2-) ⇌ D-mannopyranose 6-phosphate(2-)  (intracellular)
   Genes: LOC100639718

16. GDP-L-fucose:NADP+ 4-oxidoreductase (3,5-epimerizing), EC 1.1.1.271
   H(+) + GDP-4-dehydro-6-deoxy-alpha-D-mannose(2-) + NADPH ⇌ GDP-beta-L-fucose(2-) + NADP(+)  (intracellular)
   Genes: LOC100634695

17. GDP-mannose 4,6-hydro-lyase (GDP-4-dehydro-6-deoxy-D-mannose-forming), EC 4.2.1.47
   H2O + GDP-4-dehydro-6-deoxy-alpha-D-mannose(2-) ⇌ GDP-alpha-D-mannose  (intracellular)
   Genes: LOC100634053

18. GTP:alpha-D-mannose-1-phosphate guanylyltransferase, EC 2.7.7.13
   H(+) + GTP + alpha-D-mannose 1-phosphate(2-) ⇌ diphosphate(3-) + GDP-alpha-D-mannose  (intracellular)
   Genes: LOC100632904 or LOC100635097

19. GDP:D-mannose-1-phosphate guanylyltransferase, EC 2.7.7.22
   H(+) + GDP-alpha-D-mannose + phosphate ⇌ H(+) + GDP(2-) + alpha-D-mannose 1-phosphate(2-)  (intracellular)
   Genes: LOC100632904 or LOC100635097

Subsystem: Fructose and mannose metabolism